Vesicle trafficking > post-Golgi trafficking > clathrin coated vesicle (CCV) machinery > CCV accessory factor activities
Coffea canephora, MapMan bin assignment (PLAZA 5.0)

Identifier: 22.3.1.8
Parent bin: Vesicle trafficking > post-Golgi trafficking > clathrin coated vesicle (CCV) machinery
Child terms with annotated genes: Vesicle trafficking > post-Golgi trafficking > clathrin coated vesicle (CCV) machinery > CCV accessory factor activities > clathrin assembly protein (AP180) (1); Vesicle trafficking > post-Golgi trafficking > clathrin coated vesicle (CCV) machinery > CCV accessory factor activities > adaptor protein (ECA1/2) (3); Vesicle trafficking > post-Golgi trafficking > clathrin coated vesicle (CCV) machinery > CCV accessory factor activities > regulatory protein (MTV1) (1); Vesicle trafficking > post-Golgi trafficking > clathrin coated vesicle (CCV) machinery > CCV accessory factor activities > clathrin uncoating protein (AUL) (7); Vesicle trafficking > post-Golgi trafficking > clathrin coated vesicle (CCV) machinery > CCV accessory factor activities > clathrin assembly protein (PICALM9) (1)

Vesicle trafficking > post-Golgi trafficking > clathrin coated vesicle (CCV) machinery > CCV accessory factor activities > clathrin assembly protein (AP180) (1):
Cc10_g12650

Vesicle trafficking > post-Golgi trafficking > clathrin coated vesicle (CCV) machinery > CCV accessory factor activities > adaptor protein (ECA1/2) (3):
- Cc00_g20360
- Cc02_g21950
- Cc11_g08240

Vesicle trafficking > post-Golgi trafficking > clathrin coated vesicle (CCV) machinery > CCV accessory factor activities > regulatory protein (MTV1) (1):
Cc00_g10390

Vesicle trafficking > post-Golgi trafficking > clathrin coated vesicle (CCV) machinery > CCV accessory factor activities > clathrin uncoating protein (AUL) (7):
Cc01_g15750, Cc03_g08810, Cc07_g09800, Cc10_g02610, Cc10_g03210, Cc10_g12530, Cc10_g12540

Vesicle trafficking > post-Golgi trafficking > clathrin coated vesicle (CCV) machinery > CCV accessory factor activities > clathrin assembly protein (PICALM9) (1):
- Cc11_g05670
